Transport, Inner Membrane in Salinicoccus carnicancri Crm
Subsystem of EMBL GEMs Salinicoccus carnicancri Crm, a genome-scale metabolic model of Salinicoccus carnicancri Crm. It holds 69 reactions and 41 genes.
The model file names no subsystems; reactions are grouped by the subsystem or pathway that their identifiers have in BiGG, VMH, KEGG or MetaCyc, so a group may be only a fragment of its pathway.

1. 1,2 diacylglycerol transport via flipping (periplasm to cytoplasm, n-C14:1)
   1,2-Diacyl-sn-glycerol (ditetradec-7-enoyl, n-C14:1) [periplasm] => 1,2-Diacyl-sn-glycerol (ditetradec-7-enoyl, n-C14:1) [cytosol]

2. 2-Acyl-sn-glycero-3-phosphoethanolamine (n-C12:0) transporter via facilitated diffusion (periplasm)
   2-Acyl-sn-glycero-3-phosphoethanolamine (n-C12:0) [periplasm] => 2-Acyl-sn-glycero-3-phosphoethanolamine (n-C12:0) [cytosol]

3. 2-Acyl-sn-glycero-3-phosphoethanolamine (n-C14:0) transporter via facilitated diffusion (periplasm)
   2-Acyl-sn-glycero-3-phosphoethanolamine (n-C14:0) [periplasm] => 2-Acyl-sn-glycero-3-phosphoethanolamine (n-C14:0) [cytosol]

4. 2-Acyl-sn-glycero-3-phosphoethanolamine (n-C14:1) transporter via facilitated diffusion (periplasm)
   2-Acyl-sn-glycero-3-phosphoethanolamine (n-C14:1) [periplasm] => 2-Acyl-sn-glycero-3-phosphoethanolamine (n-C14:1) [cytosol]

5. 2-Acyl-sn-glycero-3-phosphoethanolamine (n-C16:0) transporter via facilitated diffusion (periplasm)
   2-Acyl-sn-glycero-3-phosphoethanolamine (n-C16:0) [periplasm] => 2-Acyl-sn-glycero-3-phosphoethanolamine (n-C16:0) [cytosol]

6. 2-Acyl-sn-glycero-3-phosphoethanolamine (n-C16:1) transporter via facilitated diffusion (periplasm)
   2-Acyl-sn-glycero-3-phosphoethanolamine (n-C16:1) [periplasm] => 2-Acyl-sn-glycero-3-phosphoethanolamine (n-C16:1) [cytosol]

7. 2-Acyl-sn-glycero-3-phosphoethanolamine (n-C18:0) transporter via facilitated diffusion (periplasm)
   2-Acyl-sn-glycero-3-phosphoethanolamine (n-C18:0) [periplasm] => 2-Acyl-sn-glycero-3-phosphoethanolamine (n-C18:0) [cytosol]

8. 2-Acyl-sn-glycero-3-phosphoethanolamine (n-C18:1) transporter via facilitated diffusion (periplasm)
   2-Acyl-sn-glycero-3-phosphoethanolamine (n-C18:1) [periplasm] => 2-Acyl-sn-glycero-3-phosphoethanolamine (n-C18:1) [cytosol]

9. 2-Acyl-sn-glycero-3-phosphoglycerol (n-C14:1) transporter via facilitated diffusion (periplasm)
   2-Acyl-sn-glycero-3-phosphoglycerol (n-C14:1) [periplasm] => 2-Acyl-sn-glycero-3-phosphoglycerol (n-C14:1) [cytosol]

10. 2-Acyl-sn-glycero-3-phosphoglycerol (n-C16:0) transporter via facilitated diffusion (periplasm)
   2-Acyl-sn-glycero-3-phosphoglycerol (n-C16:0) [periplasm] => 2-Acyl-sn-glycero-3-phosphoglycerol (n-C16:0) [cytosol]

11. 2-Acyl-sn-glycero-3-phosphoglycerol (n-C18:0) transporter via facilitated diffusion (periplasm)
   2-Acyl-sn-glycero-3-phosphoglycerol (n-C18:0) [periplasm] => 2-Acyl-sn-glycero-3-phosphoglycerol (n-C18:0) [cytosol]

12. 2-Acyl-sn-glycero-3-phosphoglycerol (n-C18:1) transporter via facilitated diffusion (periplasm)
   2-Acyl-sn-glycero-3-phosphoglycerol (n-C18:1) [periplasm] => 2-Acyl-sn-glycero-3-phosphoglycerol (n-C18:1) [cytosol]

13. 4 hydroxyphenylacetate transport in via proton symport periplasm
   H+ [periplasm] + 4-Hydroxyphenylacetate [periplasm] => H+ [cytosol] + 4-Hydroxyphenylacetate [cytosol]
   Genes: WP_017548336.1

14. Acetoacetate transport via proton symport  (periplasm)
   Acetoacetate [periplasm] + H+ [periplasm] <=> Acetoacetate [cytosol] + H+ [cytosol]
   Genes: WP_017549805.1

15. L-arabinose transport via proton antiport (periplasm)
   L-Arabinose [cytosol] + H+ [periplasm] => H+ [cytosol] + L-Arabinose [periplasm]
   Genes: WP_017549133.1

16. L-arginine transport via ABC system (periplasm), EC 3.6.3.21
   ATP [cytosol] + H2O [cytosol] + L-Arginine [periplasm] => ADP [cytosol] + L-Arginine [cytosol] + H+ [cytosol] + Phosphate [cytosol]
   Genes: WP_017548018.1 and WP_026090204.1

17. L-aspartate transport in via proton symport (periplasm)
   L-Aspartate [periplasm] + H+ [periplasm] => L-Aspartate [cytosol] + H+ [cytosol]
   Genes: WP_017549235.1

18. Butanesulfonate transport via ABC system (periplasm)
   ATP [cytosol] + H2O [cytosol] + Butanesulfonate [periplasm] => ADP [cytosol] + Butanesulfonate [cytosol] + H+ [cytosol] + Phosphate [cytosol]
   Genes: WP_017550026.1 and WP_017550028.1 and WP_026090377.1

19. Butyrate transport via proton symport, reversible (periplasm)
   Butyrate (n-C4:0) [periplasm] + H+ [periplasm] <=> Butyrate (n-C4:0) [cytosol] + H+ [cytosol]
   Genes: WP_017549805.1

20. Catechol transport via diffusion   periplasm
   Catechol [periplasm] <=> Catechol [cytosol]

21. Cellobiose transport via PEPPyr PTS
   Phosphoenolpyruvate [cytosol] + Cellobiose [extracellular space] => Pyruvate [cytosol] + 6pgg c [cytosol]
   Genes: WP_017548388.1 and WP_017548389.1 and WP_040608724.1

22. D-arabinose transport via proton antiport (periplasm)
   H+ [periplasm] + D Arabinose [cytosol] => H+ [cytosol] + D Arabinose [periplasm]
   Genes: WP_017549133.1 or WP_017549160.1

23. Iron (III) transport via ABC system (GTP) (periplasm)
   GTP [cytosol] + H2O [cytosol] + Fe3+ [periplasm] => Fe3+ [cytosol] + GDP [cytosol] + H+ [cytosol] + Phosphate [cytosol]
   Genes: WP_026090278.1

24. D-gluconate transport via proton symport, reversible (periplasm)
   D-Gluconate [periplasm] + H+ [periplasm] <=> D-Gluconate [cytosol] + H+ [cytosol]
   Genes: WP_017549876.1

25. L-glutamate transport via proton symport, reversible (periplasm)
   L-Glutamate [periplasm] + H+ [periplasm] <=> L-Glutamate [cytosol] + H+ [cytosol]
   Genes: WP_017549235.1

26. Glycolate transport via proton symport, reversible (periplasm)
   Glycolate [periplasm] + H+ [periplasm] <=> Glycolate [cytosol] + H+ [cytosol]
   Genes: WP_017549719.1

27. H2O transport via diffusion (periplasm)
   H2O [periplasm] <=> H2O [cytosol]
   Genes: none (spontaneous)

28. H2s transport (periplasm)
   Hydrogen sulfide [cytosol] => Hydrogen sulfide [periplasm]
   Genes: none (spontaneous)

29. Hexanoate transport via proton symport, reversible (periplasm)
   H+ [periplasm] + Hexanoate (n-C6:0) [periplasm] <=> H+ [cytosol] + Hexanoate (n-C6:0) [cytosol]
   Genes: WP_017549805.1

30. Na+/myo-inositol symporter (periplasm)
   Myo-Inositol [periplasm] + Sodium [periplasm] => Myo-Inositol [cytosol] + Sodium [cytosol]
   Genes: WP_017549330.1

31. KDO(2)-lipid IV A transport via ABC system (periplasm)
   ATP [cytosol] + H2O [cytosol] + KDO(2)-lipid IV(A) [cytosol] => ADP [cytosol] + H+ [cytosol] + Phosphate [cytosol] + KDO(2)-lipid IV(A) [periplasm]
   Genes: WP_017548570.1 or WP_017549271.1

32. Lactose transport via proton aniport (periplasm)
   Lactose [cytosol] + H+ [periplasm] => H+ [cytosol] + Lactose [periplasm]
   Genes: WP_017547813.1 or WP_017549133.1

33. Melibiose transport in via antiport (periplasm)
   Melibiose [cytosol] + H+ [periplasm] => H+ [cytosol] + Melibiose [periplasm]
   Genes: WP_017549133.1

34. Manganese (Mn+2) transport in via proton symport (periplasm)
   H+ [periplasm] + Mn2+ [periplasm] => H+ [cytosol] + Mn2+ [cytosol]
   Genes: WP_017549635.1

35. Methanesulfonate transport via ABC system (periplasm)
   ATP [cytosol] + H2O [cytosol] + Methanesulfonate [periplasm] => ADP [cytosol] + H+ [cytosol] + Methanesulfonate [cytosol] + Phosphate [cytosol]
   Genes: WP_017550026.1 and WP_017550028.1 and WP_026090377.1

36. Phosphatidate transport via ABC system (n-C14:1, periplasm)
   ATP [cytosol] + H2O [cytosol] + 1,2-ditetradec-7-enoyl-sn-glycerol 3-phosphate [cytosol] => ADP [cytosol] + H+ [cytosol] + Phosphate [cytosol] + 1,2-ditetradec-7-enoyl-sn-glycerol 3-phosphate [periplasm]
   Genes: WP_017548570.1 or WP_017549271.1 or WP_017549400.1

37. Phosphatidylethanolamine transport via ABC system (n-C12:0, periplasm)
   ATP [cytosol] + H2O [cytosol] + Phosphatidylethanolamine (didodecanoyl, n-C12:0) [cytosol] => ADP [cytosol] + H+ [cytosol] + Phosphate [cytosol] + Phosphatidylethanolamine (didodecanoyl, n-C12:0) [periplasm]
   Genes: WP_017548570.1 or WP_017549271.1 or WP_017549400.1 or WP_051021726.1

38. Phosphatidylethanolamine transport via ABC system (n-C14:0, periplasm)
   ATP [cytosol] + H2O [cytosol] + Phosphatidylethanolamine (ditetradecanoyl, n-C14:0) [cytosol] => ADP [cytosol] + H+ [cytosol] + Phosphate [cytosol] + Phosphatidylethanolamine (ditetradecanoyl, n-C14:0) [periplasm]
   Genes: WP_017548570.1 or WP_017549271.1 or WP_017549400.1

39. Phosphatidylethanolamine transport via ABC system (n-C14:1, periplasm)
   ATP [cytosol] + H2O [cytosol] + Phosphatidylethanolamine (ditetradec-7-enoyl, n-C14:1) [cytosol] => ADP [cytosol] + H+ [cytosol] + Phosphate [cytosol] + Phosphatidylethanolamine (ditetradec-7-enoyl, n-C14:1) [periplasm]
   Genes: WP_017548570.1 or WP_017549271.1 or WP_017549400.1

40. Phosphatidylethanolamine transport via ABC system (n-C16:0, periplasm)
   ATP [cytosol] + H2O [cytosol] + Phosphatidylethanolamine (dihexadecanoyl, n-C16:0) [cytosol] => ADP [cytosol] + H+ [cytosol] + Phosphate [cytosol] + Phosphatidylethanolamine (dihexadecanoyl, n-C16:0) [periplasm]
   Genes: WP_017548570.1 or WP_017549271.1 or WP_017549400.1 or WP_051021726.1

41. Phosphatidylethanolamine transport via ABC system (n-C16:1, periplasm)
   ATP [cytosol] + H2O [cytosol] + Phosphatidylethanolamine (dihexadec-9enoyl, n-C16:1) [cytosol] => ADP [cytosol] + H+ [cytosol] + Phosphate [cytosol] + Phosphatidylethanolamine (dihexadec-9enoyl, n-C16:1) [periplasm]
   Genes: WP_017548570.1 or WP_017549271.1 or WP_017549400.1 or WP_051021726.1

42. Phosphatidylethanolamine transport via ABC system (n-C18:0, periplasm)
   ATP [cytosol] + H2O [cytosol] + Phosphatidylethanolamine (dioctadecanoyl, n-C18:0) [cytosol] => ADP [cytosol] + H+ [cytosol] + Phosphate [cytosol] + Phosphatidylethanolamine (dioctadecanoyl, n-C18:0) [periplasm]
   Genes: WP_017548570.1 or WP_017549271.1 or WP_017549400.1 or WP_051021726.1

43. Phosphatidylethanolamine transport via ABC system (n-C18:1, periplasm)
   ATP [cytosol] + H2O [cytosol] + Phosphatidylethanolamine (dioctadec-11-enoyl, n-C18:1) [cytosol] => ADP [cytosol] + H+ [cytosol] + Phosphate [cytosol] + Phosphatidylethanolamine (dioctadec-11-enoyl, n-C18:1) [periplasm]
   Genes: WP_017548570.1 or WP_017549271.1 or WP_017549400.1 or WP_051021726.1

44. Phosphatidylglycerol transport via ABC system (n-C14:1, periplasm)
   ATP [cytosol] + H2O [cytosol] + Phosphatidylglycerol (ditetradec-7-enoyl, n-C14:1) [cytosol] => ADP [cytosol] + H+ [cytosol] + Phosphate [cytosol] + Phosphatidylglycerol (ditetradec-7-enoyl, n-C14:1) [periplasm]
   Genes: WP_017548570.1 or WP_017549271.1 or WP_017549400.1

45. Phosphatidylglycerol transport via ABC system (n-C16:0, periplasm)
   ATP [cytosol] + H2O [cytosol] + Phosphatidylglycerol (dihexadecanoyl, n-C16:0) [cytosol] => ADP [cytosol] + H+ [cytosol] + Phosphate [cytosol] + Phosphatidylglycerol (dihexadecanoyl, n-C16:0) [periplasm]
   Genes: WP_017548570.1 or WP_017549271.1 or WP_017549400.1

46. Phosphatidylglycerol transport via ABC system (n-C18:0, periplasm)
   ATP [cytosol] + H2O [cytosol] + Phosphatidylglycerol (dioctadecanoyl, n-C18:0) [cytosol] => ADP [cytosol] + H+ [cytosol] + Phosphate [cytosol] + Phosphatidylglycerol (dioctadecanoyl, n-C18:0) [periplasm]
   Genes: WP_017548570.1 or WP_017549271.1 or WP_017549400.1

47. Phosphatidylglycerol transport via ABC system (n-C18:1, periplasm)
   ATP [cytosol] + H2O [cytosol] + Phosphatidylglycerol (dioctadec-11-enoyl, n-C18:1) [cytosol] => ADP [cytosol] + H+ [cytosol] + Phosphate [cytosol] + Phosphatidylglycerol (dioctadec-11-enoyl, n-C18:1) [periplasm]
   Genes: WP_017548570.1 or WP_017549271.1 or WP_017549400.1

48. Phosphatidylglycerophosphate transport via ABC system (n-C14:1, periplasm)
   ATP [cytosol] + H2O [cytosol] + Phosphatidylglycerophosphate (ditetradec-7-enoyl, n-C14:1) [cytosol] => ADP [cytosol] + H+ [cytosol] + Phosphate [cytosol] + Phosphatidylglycerophosphate (ditetradec-7-enoyl, n-C14:1) [periplasm]
   Genes: WP_017548570.1 or WP_017549271.1 or WP_017549400.1

49. Phosphatidylglycerophosphate transport via ABC system (n-C16:0, periplasm)
   ATP [cytosol] + H2O [cytosol] + Phosphatidylglycerophosphate (dihexadecanoyl, n-C16:0) [cytosol] => ADP [cytosol] + H+ [cytosol] + Phosphate [cytosol] + Phosphatidylglycerophosphate (dihexadecanoyl, n-C16:0) [periplasm]
   Genes: WP_017548570.1 or WP_017549271.1 or WP_017549400.1 or WP_051021726.1

50. Phosphatidylglycerophosphate transport via ABC system (n-C18:1, periplasm)
   ATP [cytosol] + H2O [cytosol] + Phosphatidylglycerophosphate (dioctadec-11-enoyl, n-C18:1) [cytosol] => ADP [cytosol] + H+ [cytosol] + Phosphate [cytosol] + Phosphatidylglycerophosphate (dioctadec-11-enoyl, n-C18:1) [periplasm]
   Genes: WP_017548570.1 or WP_017549271.1 or WP_017549400.1 or WP_051021726.1

51. Na+/Propionate symporter (periplasm)
   Sodium [periplasm] + Propionate (n-C3:0) [periplasm] => Sodium [cytosol] + Propionate (n-C3:0) [cytosol]
   Genes: WP_017549846.1

52. Na+/Proline-L symporter (periplasm)
   Sodium [periplasm] + L-Proline [periplasm] => Sodium [cytosol] + L-Proline [cytosol]
   Genes: WP_017549846.1

53. L-serine via sodium symport (periplasm)
   Sodium [periplasm] + L-Serine [periplasm] => Sodium [cytosol] + L-Serine [cytosol]
   Genes: WP_017547800.1

54. Shikimate transport in via proton symport (periplasm)
   H+ [periplasm] + Shikimate [periplasm] => H+ [cytosol] + Shikimate [cytosol]
   Genes: WP_017548259.1

55. Taurine transport via ABC system (periplasm), EC 3.6.3.36
   ATP [cytosol] + H2O [cytosol] + Taurine [periplasm] => ADP [cytosol] + H+ [cytosol] + Phosphate [cytosol] + Taurine [cytosol]
   Genes: WP_017550026.1 and WP_017550028.1 and WP_026090377.1

56. L-tyrosine reversible transport via proton symport (periplasm)
   H+ [periplasm] + L-Tyrosine [periplasm] <=> H+ [cytosol] + L-Tyrosine [cytosol]
   Genes: WP_017547845.1

57. Xanthine transport in via proton symport (periplasm)
   H+ [periplasm] + Xanthine [periplasm] => H+ [cytosol] + Xanthine [cytosol]
   Genes: WP_083854845.1

58. Xanthine reversible transport (periplasm)
   Xanthine [periplasm] <=> Xanthine [cytosol]

59. L-cysteine export via ABC system (cytoplasm to periplasm), EC 3.6.3.21
   ATP [cytosol] + L-Cysteine [cytosol] + H2O [cytosol] => ADP [cytosol] + H+ [cytosol] + Phosphate [cytosol] + L-Cysteine [periplasm]
   Genes: WP_017547838.1 and WP_017547839.1

60. L-cysteine uptake via ABC system (periplasm), EC 3.6.3.21
   ATP [cytosol] + H2O [cytosol] + L-Cysteine [periplasm] => ADP [cytosol] + L-Cysteine [cytosol] + H+ [cytosol] + Phosphate [cytosol]
   Genes: WP_017547577.1 and WP_017547578.1 and WP_017547637.1

61. L-cysteine export via facilitated transport
   L-Cysteine [cytosol] => L-Cysteine [periplasm]
   Genes: WP_017548296.1

62. Iron (II) transport via ABC system (GTP) (periplasm)
   GTP [cytosol] + H2O [cytosol] + Fe2+ [periplasm] => Fe2+ [cytosol] + GDP [cytosol] + H+ [cytosol] + Phosphate [cytosol]
   Genes: WP_026090278.1

63. Iron(II) transport out via antiport (periplasm)
   Fe2+ [cytosol] + H+ [periplasm] + Potassium [periplasm] => H+ [cytosol] + Potassium [cytosol] + Fe2+ [periplasm]

64. Glutathione export via ABC system (cytoplasm to periplasm)
   ATP [cytosol] + Reduced glutathione [cytosol] + H2O [cytosol] => ADP [cytosol] + H+ [cytosol] + Phosphate [cytosol] + Reduced glutathione [periplasm]
   Genes: WP_017548609.1 or (WP_017547838.1 and WP_017547839.1)

65. Reduced glutathione via ABC system (periplasm)
   ATP [cytosol] + H2O [cytosol] + Reduced glutathione [periplasm] => ADP [cytosol] + Reduced glutathione [cytosol] + H+ [cytosol] + Phosphate [cytosol]
   Genes: WP_017547687.1 and WP_017547817.1 and WP_017547818.1 and WP_017549405.1

66. L-lysine transport via ABC system (periplasm), EC 3.6.3.21
   ATP [cytosol] + H2O [cytosol] + L-Lysine [periplasm] => ADP [cytosol] + H+ [cytosol] + L-Lysine [cytosol] + Phosphate [cytosol]
   Genes: WP_017548018.1 and WP_026090204.1

67. L-lysine transport out via proton antiport (cytoplasm to periplasm)
   L-Lysine [cytosol] + H+ [periplasm] => H+ [cytosol] + L-Lysine [periplasm]
   Genes: WP_017548240.1

68. L-threonine efflux transport via proton antiport (periplasm)
   L-Threonine [cytosol] + H+ [periplasm] => H+ [cytosol] + L-Threonine [periplasm]
   Genes: WP_026090365.1

69. L-threonine  via sodium symport (periplasm)
   Sodium [periplasm] + L-Threonine [periplasm] => Sodium [cytosol] + L-Threonine [cytosol]
   Genes: WP_017547800.1

Genes: WP_017548336.1, WP_017549805.1, WP_017549133.1, WP_017548018.1, WP_026090204.1, WP_017549235.1, WP_017550026.1, WP_017550028.1, WP_026090377.1, WP_017548388.1, WP_017548389.1, WP_040608724.1, WP_017547838.1, WP_017547839.1, WP_017547577.1, WP_017547578.1, WP_017547637.1, WP_017548296.1, WP_017549160.1, WP_026090278.1, WP_017549876.1, WP_017549719.1, WP_017548609.1, WP_017547687.1, WP_017547817.1, WP_017547818.1, WP_017549405.1, WP_017549330.1, WP_017548570.1, WP_017549271.1, WP_017547813.1, WP_017548240.1, WP_017549635.1, WP_017549400.1, WP_051021726.1, WP_017549846.1, WP_017547800.1, WP_017548259.1, WP_026090365.1, WP_017547845.1, WP_083854845.1